# Butanoate metabolism - Halomonas qaidamensis
KEGG pathway hqd00650
Organism: Halomonas qaidamensis (Prokaryotes > Bacteria > other Gammaproteobacteria > Halomonas)
Projected from a reference pathway through KEGG orthologs, so not all of it need apply to this organism.
Class: Metabolism > Carbohydrate metabolism

## GABA (gamma-Aminobutyrate) shunt (module M00027, partly present)
(1) L-Glutamate => 4-Aminobutanoate. Reaction R00261. No gene is listed for this step.
(2) 4-Aminobutanoate <=> Succinate semialdehyde. 4-Aminobutanoate + 2-Oxoglutarate <=> Succinate semialdehyde + L-Glutamate (R01648, EC 2.6.1.19). Catalysed by 4-aminobutyrate aminotransferase / (S)-3-amino-2-methylpropionate transaminase / 5-aminovalerate transaminase: gabT (K1Y77_03405), gabT (K1Y77_14045).
(3) Succinate semialdehyde => Succinate. Succinate semialdehyde + NAD+ + H2O <=> Succinate + NADH + H+ (R00713, EC 1.2.1.16). Catalysed by succinate-semialdehyde dehydrogenase / glutarate-semialdehyde dehydrogenase: K1Y77_09150, K1Y77_12555, K1Y77_14050. Alternatively: Succinate semialdehyde + NADP+ + H2O <=> Succinate + NADPH + H+ (R00714, EC 1.2.1.16, 1.2.1.79). Catalysed by succinate-semialdehyde dehydrogenase / glutarate-semialdehyde dehydrogenase: K1Y77_09150, K1Y77_12555, K1Y77_14050.

## Ketone body biosynthesis, acetyl-CoA => acetoacetate/3-hydroxybutyrate/acetone (module M00088, partly present)
(1) Acetyl-CoA <=> Acetoacetyl-CoA. 2 Acetyl-CoA <=> CoA + Acetoacetyl-CoA (R00238, EC 2.3.1.9). Catalysed by acetyl-CoA C-acetyltransferase: K1Y77_01520, K1Y77_06040, bktB (K1Y77_06140).
(2) Acetoacetyl-CoA + Acetyl-CoA => (S)-3-Hydroxy-3-methylglutaryl-CoA. Reaction R01978. No gene is listed for this step.
(3) (S)-3-Hydroxy-3-methylglutaryl-CoA => Acetoacetate + Acetyl-CoA. (S)-3-Hydroxy-3-methylglutaryl-CoA <=> Acetyl-CoA + Acetoacetate (R01360, EC 4.1.3.4). Catalysed by hydroxymethylglutaryl-CoA lyase: K1Y77_09590, K1Y77_15725.
(4) Acetoacetate <=> (R)-3-Hydroxybutanoate. (R)-3-Hydroxybutanoate + NAD+ <=> Acetoacetate + NADH + H+ (R01361, EC 1.1.1.30). Catalysed by 3-hydroxybutyrate dehydrogenase: K1Y77_08710.
(5) From the product of step 3: Acetoacetate => Acetone. Reaction R01366. No gene is listed for this step.

## Further reactions
* Succinate <=> Fumarate. Quinone + Succinate <=> Hydroquinone + Fumarate (R02164, EC 1.3.5.1). Catalysed by succinate dehydrogenase flavoprotein subunit: sdhA (K1Y77_04805); succinate dehydrogenase iron-sulfur subunit: K1Y77_04810; succinate dehydrogenase cytochrome b subunit: sdhC (K1Y77_04795); succinate dehydrogenase membrane anchor subunit: sdhD (K1Y77_04800).
* (R)-Malate <=> Pyruvate. (R)-Malate + NAD+ <=> Pyruvate + CO2 + NADH + H+ (R00215, EC 1.1.1.83). Catalysed by tartrate dehydrogenase/decarboxylase / D-malate dehydrogenase: K1Y77_11940.
* Pyruvate => (S)-2-Acetolactate. (S)-2-Acetolactate + CO2 <=> 2 Pyruvate (R00226, EC 2.2.1.6). Catalysed by acetolactate synthase I/II/III large subunit: K1Y77_02395, K1Y77_15735; acetolactate synthase I/III small subunit: ilvN (K1Y77_02400).
* (R)-Acetoin <=> (R,R)-Butane-2,3-diol. (R,R)-Butane-2,3-diol + NAD+ <=> (R)-Acetoin + NADH + H+ (R02946, EC 1.1.1.4). Catalysed by (R,R)-butanediol dehydrogenase / meso-butanediol dehydrogenase / diacetyl reductase: K1Y77_06905; meso-butanediol dehydrogenase / (S,S)-butanediol dehydrogenase / diacetyl reductase: K1Y77_14570; alcohol / (R,R)-butanediol / aldehyde dehydrogenase: K1Y77_04390.
* Diacetyl => (R)-Acetoin. (R)-Acetoin + NAD+ <=> Diacetyl + NADH + H+ (R02855, EC 1.1.1.303). Catalysed by (R,R)-butanediol dehydrogenase / meso-butanediol dehydrogenase / diacetyl reductase: K1Y77_06905; meso-butanediol dehydrogenase / (S,S)-butanediol dehydrogenase / diacetyl reductase: K1Y77_14570.
* Diacetyl => (S)-Acetoin. Diacetyl + NADH + H+ <=> (S)-Acetoin + NAD+ (R09078, EC 1.1.1.304). Catalysed by meso-butanediol dehydrogenase / (S,S)-butanediol dehydrogenase / diacetyl reductase: K1Y77_14570.
* (S)-Acetoin <=> (S,S)-Butane-2,3-diol. (S,S)-Butane-2,3-diol + NAD+ <=> (S)-Acetoin + NADH + H+ (R03707, EC 1.1.1.76). Catalysed by meso-butanediol dehydrogenase / (S,S)-butanediol dehydrogenase / diacetyl reductase: K1Y77_14570.
* Crotonoyl-CoA => Butanoyl-CoA. Butanoyl-CoA + NAD+ <=> Crotonoyl-CoA + NADH + H+ (R01171, EC 1.3.1.44). Catalysed by enoyl-[acyl-carrier protein] reductase / trans-2-enoyl-CoA reductase (NAD+): K1Y77_12395.
* Crotonoyl-CoA <=> (S)-3-Hydroxybutanoyl-CoA. (S)-3-Hydroxybutanoyl-CoA <=> Crotonoyl-CoA + H2O (R03026, EC 4.2.1.150, 4.2.1.17). Catalysed by enoyl-CoA hydratase: K1Y77_14835; short-chain-enoyl-CoA hydratase: K1Y77_04550; 3-hydroxyacyl-CoA dehydrogenase / enoyl-CoA hydratase / 3-hydroxybutyryl-CoA epimerase / enoyl-CoA isomerase: fadB (K1Y77_06180).
* (S)-3-Hydroxybutanoyl-CoA <=> Acetoacetyl-CoA. (S)-3-Hydroxybutanoyl-CoA + NAD+ <=> Acetoacetyl-CoA + NADH + H+ (R01975, EC 1.1.1.35). Catalysed by 3-hydroxyacyl-CoA dehydrogenase / enoyl-CoA hydratase / 3-hydroxybutyryl-CoA epimerase / enoyl-CoA isomerase: fadB.
* (S)-3-Hydroxybutanoyl-CoA <=> Acetoacetyl-CoA. (S)-3-Hydroxybutanoyl-CoA + NADP+ <=> Acetoacetyl-CoA + NADPH + H+ (R01976, EC 1.1.1.157). Catalysed by 3-hydroxybutyryl-CoA dehydrogenase: K1Y77_04545, paaC (K1Y77_14845).
* (S)-3-Hydroxybutanoyl-CoA <=> (R)-3-Hydroxybutanoyl-CoA (R03276, EC 5.1.2.3). Catalysed by 3-hydroxyacyl-CoA dehydrogenase / enoyl-CoA hydratase / 3-hydroxybutyryl-CoA epimerase / enoyl-CoA isomerase: fadB.
* (R)-3-Hydroxybutanoyl-CoA <=> Acetoacetyl-CoA. (R)-3-Hydroxybutanoyl-CoA + NADP+ <=> Acetoacetyl-CoA + NADPH + H+ (R01977, EC 1.1.1.36). Catalysed by acetoacetyl-CoA reductase: phbB (K1Y77_02030).
* (R)-3-Hydroxybutanoyl-CoA <=> Poly-beta-hydroxybutyrate. n (R)-3-Hydroxybutanoyl-CoA <=> Poly-beta-hydroxybutyrate + n CoA (R04254, EC 2.3.1.304). Catalysed by poly[(R)-3-hydroxyalkanoate] polymerase subunit PhaC: phaC (K1Y77_05370).
* 2-Hydroxyglutarate <=> 2-Hydroxyglutaryl-CoA. Acetyl-CoA + 2-Hydroxyglutarate <=> Acetate + 2-Hydroxyglutaryl-CoA (R04000, EC 2.8.3.12). Catalysed by glutaconate CoA-transferase, subunit B: K1Y77_14550.
* Glutaconyl-1-CoA => Crotonoyl-CoA. Glutaconyl-1-CoA <=> Crotonoyl-CoA + CO2 (R03028, EC 1.3.8.6, 7.2.4.5). Catalysed by carboxybiotin decarboxylase: K1Y77_03585.
* meso-2,3-Butanediol <=> (S)-Acetoin. meso-2,3-Butanediol + NAD+ <=> (S)-Acetoin + NADH + H+ (R10504, EC 1.1.1.-). Catalysed by (R,R)-butanediol dehydrogenase / meso-butanediol dehydrogenase / diacetyl reductase: K1Y77_06905.
* meso-2,3-Butanediol <=> (R)-Acetoin. meso-2,3-Butanediol + NAD+ <=> (R)-Acetoin + NADH + H+ (R10505, EC 1.1.1.-). Catalysed by meso-butanediol dehydrogenase / (S,S)-butanediol dehydrogenase / diacetyl reductase: K1Y77_14570.

## Other genes on the map
* K1Y77_01315: CoA transferase subunit
* K1Y77_14555: CoA transferase subunit
* K1Y77_08735: CoA transferase subunit
* K1Y77_01310: 3-oxoacid CoA-transferase subunit
* K1Y77_08730: CoA transferase subunit
